A KEGG organism pathway
Organism: Flavobacterium sediminilitoris (Prokaryotes > Bacteria > Bacteroidota > Flavobacterium)
Projected from a reference pathway through KEGG orthologs, so not all of it need apply to this organism.

## Reaction sequence 1
1) Chorismate => Anthranilate. Chorismate + Ammonia <=> Anthranilate + Pyruvate + H2O (R00985, EC 4.1.3.27). Catalysed by anthranilate synthase component I: LXD69_15070; anthranilate synthase component II: LXD69_15075. Alternatively: Chorismate + L-Glutamine <=> Anthranilate + Pyruvate + L-Glutamate (R00986, EC 4.1.3.27). Catalysed by anthranilate synthase component I: LXD69_15070; anthranilate synthase component II: LXD69_15075.
2) Anthranilate <=> N-(5-Phospho-D-ribosyl)anthranilate. N-(5-Phospho-D-ribosyl)anthranilate + Diphosphate <=> Anthranilate + 5-Phospho-alpha-D-ribose 1-diphosphate (R01073, EC 2.4.2.18). Catalysed by anthranilate phosphoribosyltransferase: trpD (LXD69_15080).
3) N-(5-Phospho-D-ribosyl)anthranilate <=> 1-(2-Carboxyphenylamino)-1-deoxy-D-ribulose 5-phosphate (R03509, EC 5.3.1.24). Catalysed by phosphoribosylanthranilate isomerase: LXD69_15090.
4) 1-(2-Carboxyphenylamino)-1-deoxy-D-ribulose 5-phosphate <=> Indoleglycerol phosphate. 1-(2-Carboxyphenylamino)-1-deoxy-D-ribulose 5-phosphate <=> Indoleglycerol phosphate + CO2 + H2O (R03508, EC 4.1.1.48). Catalysed by indole-3-glycerol phosphate synthase: trpC (LXD69_15085).
5) Indoleglycerol phosphate <=> L-Tryptophan. L-Serine + Indoleglycerol phosphate <=> L-Tryptophan + D-Glyceraldehyde 3-phosphate + H2O (R02722, EC 4.2.1.20). Catalysed by tryptophan synthase alpha chain: trpA (LXD69_15100); tryptophan synthase beta chain: trpB (LXD69_15095).

## Reaction sequence 2 (genes listed for only part of it)
1) Phosphoenolpyruvate + D-Erythrose 4-phosphate => 2-Dehydro-3-deoxy-D-arabino-heptonate 7-phosphate. Reaction R01826. No gene is listed for this step.
2) 2-Dehydro-3-deoxy-D-arabino-heptonate 7-phosphate => 3-Dehydroquinate. 2-Dehydro-3-deoxy-D-arabino-heptonate 7-phosphate <=> 3-Dehydroquinate + Orthophosphate (R03083, EC 4.2.3.4). Catalysed by 3-dehydroquinate synthase: aroB (LXD69_14650).
3) 3-Dehydroquinate <=> 3-Dehydroshikimate. 3-Dehydroquinate <=> 3-Dehydroshikimate + H2O (R03084, EC 4.2.1.10). Catalysed by 3-dehydroquinate dehydratase II: aroQ (LXD69_09755).
4) 3-Dehydroshikimate <=> Shikimate. Reaction R02413. No gene is listed for this step.
5) Shikimate => Shikimate 3-phosphate. ATP + Shikimate <=> ADP + Shikimate 3-phosphate (R02412, EC 2.7.1.71). Catalysed by shikimate kinase: LXD69_10890.
6) Shikimate 3-phosphate <=> 5-O-(1-Carboxyvinyl)-3-phosphoshikimate. Phosphoenolpyruvate + Shikimate 3-phosphate <=> Orthophosphate + 5-O-(1-Carboxyvinyl)-3-phosphoshikimate (R03460, EC 2.5.1.19). Catalysed by 3-phosphoshikimate 1-carboxyvinyltransferase: aroA (LXD69_03510).
7) 5-O-(1-Carboxyvinyl)-3-phosphoshikimate => Chorismate. 5-O-(1-Carboxyvinyl)-3-phosphoshikimate <=> Chorismate + Orthophosphate (R01714, EC 4.2.3.5). Catalysed by chorismate synthase: aroC (LXD69_12665).

## Reaction sequence 3
1) Chorismate <=> Prephenate (R01715, EC 5.4.99.5). Catalysed by chorismate mutase: LXD69_03550.
2) Prephenate => Phenylpyruvate. Prephenate <=> Phenylpyruvate + H2O + CO2 (R01373, EC 4.2.1.51). Catalysed by prephenate dehydratase: LXD69_03565.
3) Phenylpyruvate <=> L-Phenylalanine. L-Phenylalanine + 2-Oxoglutarate <=> Phenylpyruvate + L-Glutamate (R00694, EC 2.6.1.1, 2.6.1.9). Catalysed by aspartate aminotransferase: LXD69_02530, LXD69_16790; histidinol-phosphate aminotransferase: hisC (LXD69_14510).

## Reaction sequence 4
1) Chorismate <=> Prephenate. Reaction R01715 (LXD69_03550), as in step 1 of reaction sequence 3.
2) Prephenate <=> 3-(4-Hydroxyphenyl)pyruvate. Prephenate + NAD+ <=> 3-(4-Hydroxyphenyl)pyruvate + CO2 + NADH + H+ (R01728, EC 1.3.1.12). Catalysed by prephenate dehydrogenase: LXD69_03555.
3) 3-(4-Hydroxyphenyl)pyruvate <=> L-Tyrosine. L-Tyrosine + 2-Oxoglutarate <=> 3-(4-Hydroxyphenyl)pyruvate + L-Glutamate (R00734, EC 2.6.1.1, 2.6.1.9). Catalysed by aspartate aminotransferase: LXD69_02530, LXD69_16790; histidinol-phosphate aminotransferase: hisC.

## Further reactions
  L-Arogenate => L-Phenylalanine. L-Arogenate <=> L-Phenylalanine + H2O + CO2 (R00691, EC 4.2.1.51). Catalysed by prephenate dehydratase: LXD69_03565.
  Indoleglycerol phosphate <=> Indole. Indoleglycerol phosphate <=> Indole + D-Glyceraldehyde 3-phosphate (R02340, EC 4.2.1.20). Catalysed by tryptophan synthase alpha chain: trpA; tryptophan synthase beta chain: trpB.
  Indole => L-Tryptophan. L-Serine + Indole <=> L-Tryptophan + H2O (R00674, EC 4.2.1.20). Catalysed by tryptophan synthase alpha chain: trpA; tryptophan synthase beta chain: trpB.
  L-Phenylalanine => L-Tyrosine. Tetrahydrobiopterin + L-Phenylalanine + Oxygen <=> Dihydrobiopterin + L-Tyrosine + H2O (R01795, EC 1.14.16.1). Catalysed by phenylalanine-4-hydroxylase: LXD69_08940.

The pathway described above: Phenylalanine, tyrosine and tryptophan biosynthesis - Flavobacterium sediminilitoris
KEGG pathway fsd00400
Class: Metabolism > Amino acid metabolism

## Modules complete in this genome
  Tryptophan biosynthesis, chorismate => tryptophan (M00023)
